One subsystem of Gut microbiome atlas model msp_1839, a genome-scale metabolic model of unclassified Muribaculaceae (metagenomic species pangenome msp_1839): 10 reactions.
The model file names no subsystems; reactions are grouped by the subsystem or pathway that their identifiers have in BiGG, VMH, KEGG or MetaCyc, so a group may be only a fragment of its pathway.

reaction | equation | compartment | EC | gene rule | PMID
L-Histidine:beta-alanine ligase (AMP-forming) | ATP + beta-Alanine + L-Histidine => PPi + AMP + Carnosine | cytosol | 6.3.2.11 | - | -
L-Histidine ammonia-lyase | L-Histidine <=> NH3 + Urocanate | cytosol | 4.3.1.3 | - | -
4-imidazolone-5-propanoate amidohydrolase | H2O + 4-Imidazolone-5-propanoate => N-Formimino-L-glutamate | cytosol | 3.5.2.7 | - | -
5-Formiminotetrahydrofolate:L-glutamate N-formiminotransferase | L-Glutamate + 5-Formiminotetrahydrofolate <=> Tetrahydrofolate + N-Formimino-L-glutamate | cytosol | 2.1.2.5 | - | -
4,5-Dihydro-4-oxo-5-imidazolepropanoate hydro-lyase | 4-Imidazolone-5-propanoate => H2O + Urocanate | cytosol | 4.2.1.49 | - | -
L-Histidinol-phosphate phosphohydrolase | H2O + L-histidinol-phosphate => Phosphate + H+ + L-Histidinol | cytosol | 3.1.3.15 | - | -
5-Amino-2-oxopentanoate:2-oxoglutarate aminotransferase | 2-Oxoglutarate + L-histidinol-phosphate <=> L-Glutamate + imidazole acetol-phosphate | cytosol | 2.6.1.9 | - | -
N(pai)-Methyl-L-histidine:beta-alanine ligase (AMP-forming) | ATP + beta-Alanine + 1-Methylhistidine => PPi + AMP + Anserine | cytosol | 3.4.13.20, 6.3.2.11 | - | -
Imidazole acetaldehyde:NAD+ oxidoreductase | H2O + NAD + Imidazole acetaldehyde => NADH + 2 H+ + 4-Imidazoleacetate | cytosol | 1.2.1.3 | - | -
Imidazole-glycerol-3-phosphate synthase | L-Glutamine + phosphoribulosylformimino-AICAR-phosphate => L-Glutamate + H+ + D-erythro-imidazol-glycerol-phosphate + AICAR | cytosol | 2.4.2.-, 4.1.3.-, 4.3.2.10 | - | -

Subsystem: Histidine metabolism